Urate degradation in Streptomyces aidingensis

Class: Purine metabolism. Proteins placed by automatic annotation (unreviewed entries).

Sub-pathway: (S)-allantoin from urate
Step 1 of 3: factor independent urate hydroxylase (EC 1.7.3.3). Genes: SAMN05421773_103175 (A0A1I1IUI9)
  urate + O2 + H2O = 5-hydroxyisourate + H2O2 [RHEA:21368]
